Porphyrin metabolism - Apaloderma vittatum (bar-tailed trogon)
KEGG pathway avit00860
Organism: Apaloderma vittatum (bar-tailed trogon) (Eukaryotes > Animals > Birds > other Telluraves)
Genes are placed on KEGG's reference pathway by orthology. The organism may not use every step.
Only part of this genome's gene assignments is listed here.
Class: Metabolism > Metabolism of cofactors and vitamins

Porphyrins are a group of chemical compounds with the backbone ring structure consisting of four linked pyrrole units. Metal complexes of porphyrins, as well as those of corrinoids with the one-carbon shorter ring structure, play important biological roles. They include iron-containing heme, magnesium-containing chlorophyll, nickel-containing coenzyme F430 and cobalt-containing cobamide (such as vitamin B12 coenzyme) as shown in this map.

Heme biosynthesis, plants and bacteria, glutamate => heme (module M00121, partly present):
1) L-Glutamate => L-Glutamyl-tRNA(Glu). tRNA(Glu) + L-Glutamate + ATP <=> L-Glutamyl-tRNA(Glu) + Diphosphate + AMP (R05578, EC 6.1.1.17). Catalysed by glutamyl-tRNA synthetase: EARS2 (104277726); bifunctional glutamyl/prolyl-tRNA synthetase: 104267485.
2) L-Glutamyl-tRNA(Glu) => (S)-4-Amino-5-oxopentanoate. Reaction R04109.
3) (S)-4-Amino-5-oxopentanoate => 5-Aminolevulinate. Reaction R02272.
4) 5-Aminolevulinate => Porphobilinogen. 2 5-Aminolevulinate <=> Porphobilinogen + 2 H2O (R00036, EC 4.2.1.24). Catalysed by porphobilinogen synthase: ALAD (104270036).
5) Porphobilinogen => Hydroxymethylbilane. 4 Porphobilinogen + H2O <=> Hydroxymethylbilane + 4 Ammonia (R00084, EC 2.5.1.61). Catalysed by hydroxymethylbilane synthase: HMBS (104280891).
6) Hydroxymethylbilane => Uroporphyrinogen III. Hydroxymethylbilane <=> Uroporphyrinogen III + H2O (R03165, EC 4.2.1.75). Catalysed by uroporphyrinogen-III synthase: UROS (104271566).
7) Uroporphyrinogen III => Coproporphyrinogen III. Uroporphyrinogen III <=> Coproporphyrinogen III + 4 CO2 (R03197, EC 4.1.1.37). Catalysed by uroporphyrinogen decarboxylase: UROD (104281464).
8) Coproporphyrinogen III => Protoporphyrinogen IX. Reaction R03220 or R06895.
9) Protoporphyrinogen IX => Protoporphyrin. Reaction R03222 or R09489 or R12605.
10) Protoporphyrin => Heme. Protoporphyrin + Fe2+ <=> Heme + 2 H+ (R00310, EC 4.98.1.1). Catalysed by protoporphyrin/coproporphyrin ferrochelatase: FECH (104281008).

Further reactions:
- Cob(II)yrinate a,c diamide => Adenosyl cobyrinate a,c diamide. 2 ATP + 2 Cob(II)yrinate a,c diamide + [Reduced NADPH---hemoprotein reductase] <=> 2 Triphosphate + 2 Adenosyl cobyrinate a,c diamide + [Oxidized NADPH---hemoprotein reductase] (R12184, EC 2.5.1.17). Catalysed by cob(I)alamin adenosyltransferase: MMAB (104275592).
- Coproporphyrin III => Fe-coproporphyrin III. Fe-coproporphyrin III + 2 H+ <=> Coproporphyrin III + Fe2+ (R11329, EC 4.99.1.9). Catalysed by protoporphyrin/coproporphyrin ferrochelatase: FECH.
- Glycine => 5-Aminolevulinate. Succinyl-CoA + Glycine <=> 5-Aminolevulinate + CoA + CO2 (R00830, EC 2.3.1.37). Catalysed by 5-aminolevulinate synthase: ALAS1 (104270346).
- Cob(I)yrinate a,c diamide => Adenosyl cobyrinate a,c diamide. Cob(I)yrinate a,c diamide + ATP <=> Adenosyl cobyrinate a,c diamide + Triphosphate (R05220, EC 2.5.1.17). Catalysed by cob(I)alamin adenosyltransferase: MMAB.
- Uroporphyrinogen I => Coproporphyrinogen I. Uroporphyrinogen I <=> Coproporphyrinogen I + 4 CO2 (R04972, EC 4.1.1.37). Catalysed by uroporphyrinogen decarboxylase: UROD.
- Heme <=> Biliverdin + Fe2+. Heme + 3 [Reduced NADPH---hemoprotein reductase] + 3 Oxygen <=> Biliverdin + CO + Fe2+ + 3 [Oxidized NADPH---hemoprotein reductase] + 3 H2O (R00311, EC 1.14.14.18). Catalysed by heme oxygenase 1: HMOX1 (104279234); heme oxygenase 2: HMOX2 (104276478).
- Fe2+ => Fe3+. Oxygen + 4 Fe2+ + 4 H+ <=> 4 Fe3+ + 2 H2O (R00078, EC 1.16.3.1). Catalysed by ferritin heavy chain: 104276892; ceruloplasmin: CP (104270719); hephaestin: HEPH (104267841), 104278505; frataxin: FXN (104268958).
- Biliverdin => Bilirubin. Bilirubin + NAD+ <=> Biliverdin + NADH + H+ (R02391, EC 1.3.1.24). Catalysed by biliverdin reductase: BLVRA (104272407).
- Bilirubin => Bilirubin beta-diglucuronide. 2 UDP-glucuronate + Bilirubin <=> 2 UDP + Bilirubin beta-diglucuronide (R02389, EC 2.4.1.17). Catalysed by glucuronosyltransferase: 104276930, UGT2A1 (104277208), 104278562, 104278565.
- Biliverdin => Bilirubin. Bilirubin + NADP+ <=> Biliverdin + NADPH + H+ (R02393, EC 1.3.1.24). Catalysed by biliverdin reductase: BLVRA.
- Heme => Heme O. Heme + H2O + trans,trans-Farnesyl diphosphate <=> Heme O + Diphosphate (R07411, EC 2.5.1.141). Catalysed by heme o synthase: 104277967.
- Heme O => Heme A. Heme O + H2O + 2 Acceptor <=> Heme A + 2 Reduced acceptor (R07412, EC 1.17.99.9). Catalysed by heme a synthase: COX15 (104267350).
- Cob(I)alamin => Cobamide coenzyme. ATP + Cob(I)alamin <=> Triphosphate + Cobamide coenzyme (R01492, EC 2.5.1.17). Catalysed by cob(I)alamin adenosyltransferase: MMAB.
- Cobinamide => Adenosyl cobinamide. ATP + Cobinamide <=> Triphosphate + Adenosyl cobinamide (R07268, EC 2.5.1.17). Catalysed by cob(I)alamin adenosyltransferase: MMAB.
